Organism: Mus musculus (translated from human by orthology)

Regulation collected from pathway and interaction resources:
1. Trpc1 activates [this gene product] [HPRD, Lit-BM-17, TRIP; PMID 12032305, 12857742, 11301024, 12377790, 16270640, 16418302, 16818374, 17416589, 17892531, 19307462, 19812031, 22144671, 22534489]
2. Nherf1 (Na(+)/H(+) exchange regulatory cofactor NHE-RF1) activates [this gene product] [HPRD, TRIP; PMID 10980202, 12154080, 15540229, 18048348]
3. Fyn (Tyrosine-protein kinase Fyn) acts on [this gene product] [TRIP, dbPTM; PMID 16144838, 18048348]
4. Itch (E3 ubiquitin-protein ligase Itchy) inhibits [this gene product] [HPRD, SIGNOR; PMID 17110928]
5. Rnf24 (RING finger protein 24) inhibits [this gene product] [TRIP; PMID 17850865]
6. Ar (Androgen receptor) regulates transcription of [this gene product] [HTRIdb; PMID 20610535]
7. Foxp3 (Forkhead box protein P3) regulates transcription of [this gene product] [HTRIdb; PMID 20554955]
8. Binding partners, no direction known: Itpr1 [HPRD, Lit-BM-17; PMID 11163362, 14505576]; Itpr2 [HPRD, Lit-BM-17, SPIKE; PMID 11163362]; Itpr3 [HINT, HPRD, Lit-BM-17; PMID 11163362, 11290752]; Mx2 [HPRD, SPIKE, TRIP; PMID 15757897, 17145710]; Trpc5 [HPRD, Lit-BM-17, TRIP; PMID 12032305, 12377790, 16270640]

Target: Trpc4
Identifier: Q9QUQ5
Protein name: Short transient receptor potential channel 4